A KEGG organism pathway
Organism: Varroa destructor (honeybee mite) (Eukaryotes > Animals > other Arthropods > Chelicerates)
Genes are placed on KEGG's reference pathway by orthology. The organism may not use every step.

Reactions:
* UDP-glucose => UDP-glucuronate. UDP-glucose + H2O + 2 NAD+ <=> UDP-glucuronate + 2 NADH + 2 H+ (R00286, EC 1.1.1.22). Catalysed by UDPglucose 6-dehydrogenase: sgl (111249644).
* beta-D-Glucuronoside => D-Glucuronate. H2O + beta-D-Glucuronoside <=> D-Glucuronate + Alcohol (R01478, EC 3.2.1.31). Catalysed by beta-glucuronidase: 111244572.
* L-Gulonate <=> L-Gulono-1,4-lactone. L-Gulono-1,4-lactone + H2O <=> L-Gulonate (R02933, EC 3.1.1.17). Catalysed by gluconolactonase: 111251286, 111252137, 111245719.
* myo-Inositol => D-Glucuronate. myo-Inositol + Oxygen <=> D-Glucuronate + H2O (R01184, EC 1.13.99.1). Catalysed by inositol oxygenase: Miox (111253728).
* D-Glucuronolactone <=> D-Glucarate. D-Glucuronolactone + NAD+ + 2 H2O <=> D-Glucarate + NADH + H+ (R02957, EC 1.2.1.3). Catalysed by aldehyde dehydrogenase (NAD+): 111251881, Aldh (111252993), 111246401; aldehyde dehydrogenase family 7 member A1: Aldh7A1 (111248475).
* 2,5-Dioxopentanoate <=> 2-Oxoglutarate. 2,5-Dioxopentanoate + NADP+ + H2O <=> 2-Oxoglutarate + NADPH + H+ (R00264, EC 1.2.1.3). Catalysed by aldehyde dehydrogenase (NAD+): 111251881, Aldh, 111246401.

Name of this pathway: Ascorbate and aldarate metabolism - Varroa destructor (honeybee mite)
KEGG pathway vde00053
Class: Metabolism > Carbohydrate metabolism
